Phagosome - Montipora capricornis (leaf plate montipora)
KEGG pathway mcaz04145
Organism: Montipora capricornis (leaf plate montipora) (Eukaryotes > Animals > other Eumetazoa > Cnidarians)
Projected from a reference pathway through KEGG orthologs, so not all of it need apply to this organism.
Only part of this genome's gene assignments is listed here.
Class: Cellular Processes > Transport and catabolism

Phagocytosis is the process of taking in relatively large particles by a cell, and is a central mechanism in the tissue remodeling, inflammation, and defense against infectious agents. A phagosome is formed when the specific receptors on the phagocyte surface recognize ligands on the particle surface. After formation, nascent phagosomes progressively acquire digestive characteristics. This maturation of phagosomes involves regulated interaction with the other membrane organelles, including recycling endosomes, late endosomes and lysosomes. The fusion of phagosomes and lysosomes releases toxic products that kill most bacteria and degrade them into fragments. However, some bacteria have strategies to escape the bactericidal mechanisms associated with phagocytosis and survive within host phagocytes.

[Interactions and regulation (reference wiring, genes placed by orthology)]
* The complex of 138056681 [EEA1] + 138049279 [RAB5B] binds 138022354 [PIK3C3].
* 138025035 [DYNC1H]/138017085 [DYNC2H]/138043351 [DYNC1I] binds the complex of 138058050 [TUBA] + 138024843 [TUBB]/138029250 [TUBB].
* 138058050 [TUBA] binds 138024843 [TUBB]/138029250 [TUBB].

[Genes]
* 138022354: phosphatidylinositol 3-kinase [K00914; EC 2.7.1.137]
* 138051827: phosphatidylinositol-4,5-bisphosphate 3-kinase catalytic subunit alpha/beta/delta [K00922; EC 2.7.1.153]
* 138052440: alkaline phosphatase [K01077; EC 3.1.3.1]
* 138052441: alkaline phosphatase [K01077; EC 3.1.3.1]
* 138052938: alkaline phosphatase [K01077; EC 3.1.3.1]
* 138052940: alkaline phosphatase [K01077; EC 3.1.3.1]
* 138040903: cathepsin L1-like [K01365; EC 3.4.22.15]
* 138060788: cathepsin D [K01379; EC 3.4.23.5]
* 138038958: dynamin 1/3 [K01528; EC 3.6.5.5]
* 138031306: V-type proton ATPase subunit H-like [K02144]
* 138028407: V-type H+-transporting ATPase subunit A [K02145; EC 7.1.2.2]
* 138022308: V-type H+-transporting ATPase subunit d [K02146]
* 138043049: V-type H+-transporting ATPase subunit B [K02147]
* 138019375: V-type H+-transporting ATPase subunit C [K02148]
* 138025220: V-type H+-transporting ATPase subunit D [K02149]
* 138042344: V-type H+-transporting ATPase subunit E [K02150]
* 138036213: V-type H+-transporting ATPase subunit F [K02151]
* 138028404: V-type H+-transporting ATPase subunit G [K02152]
* 138049890: V-type H+-transporting ATPase subunit a [K02154]
* 138015028: V-type H+-transporting ATPase 16kDa proteolipid subunit [K02155]
* 138022949: phosphoinositide-3-kinase regulatory subunit alpha/beta/delta [K02649]
* 138015286: V-type H+-transporting ATPase S1 subunit [K03662]
* 138059481: Ras-related C3 botulinum toxin substrate 1 [K04392]
* 138043907: dynactin 1 [K04648]
* 138014485: LOW QUALITY PROTEIN: actin, cytoplasmic-like [K05692]
* 138049731: integrin beta 1 [K05719]
* 138024979: spleen tyrosine kinase [K05855; EC 2.7.10.2]
* 138014239: CD63 antigen-like [K06497]
* 138058938: CD63 antigen-like [K06497]
* 138029198: lysosome-associated membrane glycoprotein 1-like [K06528]
* 138058050: tubulin alpha-1 chain [K07374]
* 138024843: tubulin beta-4 chain-like [K07375]
* 138029250: LOW QUALITY PROTEIN: tubulin beta-4B chain-like [K07375]
* 138041921: Ras-related protein Rab-27A [K07885]
* 138049279: Ras-related protein Rab-5B [K07888]
* 138018618: cytochrome b-245, alpha polypeptide [K08009]
* 138057175: neutrophil cytosolic factor 2 [K08010]
* 138016475: calnexin [K08054]
* 138022954: calreticulin [K08057]
* 138051274: phosphoinositide-3-kinase, regulatory subunit 4 [K08333; EC 2.7.11.1]
* 138049216: beclin [K08334]
* 138059293: ubiquitin-like protein ATG12 [K08336]
* 138015670: ubiquitin-like modifier-activating enzyme ATG7 [K08337]
* 138024003: autophagy-related protein 5 [K08339]
* 138028473: ubiquitin-like-conjugating enzyme ATG3 [K08343]
* 138043809: syntaxin 18 [K08492]
* 138021321: vesicle transport protein SEC22 [K08517]
* 138049831: protein transport protein SEC61 subunit beta [K09481]
* 138025035: dynein cytoplasmic 1 heavy chain [K10413]
* 138017085: dynein cytoplasmic 2 heavy chain [K10414]
* 138043351: dynein cytoplasmic 1 intermediate chain [K10415]
* 138024091: dynein cytoplasmic 2 light intermediate chain [K10417]
* 138019455: dynein light chain roadblock-type [K10419]
* 138041897: dynactin 2 [K10424]
* 138030717: dynactin 3 [K10425]
* 138031297: dynactin 4 [K10426]
* 138058956: dynactin 5 [K10427]
* 138022277: dynactin 6 [K10428]
* 138015606: protein transport protein SEC61 subunit alpha [K10956]
* 138042378: aminopeptidase N [K11140; EC 3.4.11.2]
* 138059751: hepatocyte growth factor-regulated tyrosine kinase substrate [K12182]
* 138056681: early endosome antigen 1 [K12478]
* 138051429: vesicle-associated membrane protein 2 [K13504]
* 138047309: syntaxin 12/13 [K13813]
* 138028752: macrophage receptor with collagenous structure [K13884]
* 138043217: centractin [K16575]
* 138027835: actin-related protein 10 [K16576]
* 138028496: autophagy-related protein 16-1 [K17890]
* 138028355: run domain Beclin-1 interacting and cysteine-rich containing protein [K19330]
* 138024697: Rab5 GDP/GTP exchange factor [K20131]
* 138033591: vacuolar protein sorting-associated protein 11 [K20179]
* 138027784: vacuolar protein sorting-associated protein 16 [K20180]
* 138022180: vacuolar protein sorting-associated protein 18 [K20181]
* 138047141: vacuolar protein sorting-associated protein 33A [K20182]
* 138036260: Vam6/Vps39-like protein vacuolar protein sorting-associated protein 39 [K20183]
* 138044787: vacuolar protein sorting-associated protein 41 [K20184]
* 138040858: vacuolar fusion protein MON1 [K20195]
* 138028241: UV radiation resistance-associated gene protein [K21249]
* 138038724: voltage-gated hydrogen channel 1 [K22644]
* 138058922: vacuolar fusion protein CCZ1 homolog [K27045]
